# Tryptophan metabolism - Pyrgilauda ruficollis (rufous-necked snowfinch)
KEGG pathway pruf00380
Organism: Pyrgilauda ruficollis (rufous-necked snowfinch) (Eukaryotes > Animals > Birds > Passeriformes)
Projected from a reference pathway through KEGG orthologs, so not all of it need apply to this organism.
Class: Metabolism > Amino acid metabolism

Tryptophan metabolism, tryptophan => kynurenine => 2-aminomuconate (module M00038, complete in this genome):
(1) L-Tryptophan => L-Formylkynurenine. L-Tryptophan + Oxygen <=> L-Formylkynurenine (R00678, EC 1.13.11.11, 1.13.11.52). Catalysed by tryptophan 2,3-dioxygenase: TDO2 (121360368); indoleamine 2,3-dioxygenase: 121359402.
(2) L-Formylkynurenine => L-Kynurenine. L-Formylkynurenine + H2O <=> Formate + L-Kynurenine (R01959, EC 3.5.1.9). Catalysed by arylformamidase: AFMID (121352790).
(3) L-Kynurenine => 3-Hydroxy-L-kynurenine. L-Kynurenine + Oxygen + NADPH + H+ <=> 3-Hydroxy-L-kynurenine + NADP+ + H2O (R01960, EC 1.14.13.9). Catalysed by kynurenine 3-monooxygenase: KMO (121364434).
(4) 3-Hydroxy-L-kynurenine => 3-Hydroxyanthranilate. 3-Hydroxy-L-kynurenine + H2O <=> 3-Hydroxyanthranilate + L-Alanine (R02668, EC 3.7.1.3). Catalysed by kynureninase: KYNU (121356596).
(5) 3-Hydroxyanthranilate => 2-Amino-3-carboxymuconate semialdehyde. 3-Hydroxyanthranilate + Oxygen <=> 2-Amino-3-carboxymuconate semialdehyde (R02665, EC 1.13.11.6). Catalysed by 3-hydroxyanthranilate 3,4-dioxygenase: HAAO (121358721).
(6) 2-Amino-3-carboxymuconate semialdehyde => 2-Aminomuconate semialdehyde. 2-Amino-3-carboxymuconate semialdehyde <=> 2-Aminomuconate semialdehyde + CO2 (R04323, EC 4.1.1.45). Catalysed by aminocarboxymuconate-semialdehyde decarboxylase: ACMSD (121356627).
(7) 2-Aminomuconate semialdehyde => 2-Aminomuconate. 2-Aminomuconate semialdehyde + NAD+ + H2O <=> 2-Aminomuconate + H+ + NADH (R03889, EC 1.2.1.32). Catalysed by aminomuconate-semialdehyde dehydrogenase: ALDH8A1 (121354881).

Melatonin biosynthesis, animals, tryptophan => serotonin => melatonin (module M00037, complete in this genome):
(1) L-Tryptophan => 5-Hydroxy-L-tryptophan. Tetrahydrobiopterin + L-Tryptophan + Oxygen <=> 5-Hydroxy-L-tryptophan + Dihydrobiopterin + H2O (R01814, EC 1.14.16.4). Catalysed by tryptophan 5-monooxygenase: TPH2 (121352558), TPH1 (121360970).
(2) 5-Hydroxy-L-tryptophan => Serotonin. 5-Hydroxy-L-tryptophan <=> Serotonin + CO2 (R02701, EC 4.1.1.28). Catalysed by aromatic-L-amino-acid/L-tryptophan decarboxylase: DDC (121358057).
(3) Serotonin => N-Acetylserotonin. Acetyl-CoA + Serotonin <=> CoA + N-Acetylserotonin (R02911, EC 2.3.1.87). Catalysed by arylalkylamine N-acetyltransferase: AANAT (121363880).
(4) N-Acetylserotonin => Melatonin. S-Adenosyl-L-methionine + N-Acetylserotonin <=> S-Adenosyl-L-homocysteine + Melatonin (R03130, EC 2.1.1.4). Catalysed by acetylserotonin O-methyltransferase: 121354077, ASMT (121354122).

Further reactions:
* L-Tryptophan => Tryptamine. L-Tryptophan <=> Tryptamine + CO2 (R00685, EC 4.1.1.105, 4.1.1.28). Catalysed by aromatic-L-amino-acid/L-tryptophan decarboxylase: DDC.
* 3-Hydroxyanthranilate => Cinnavalininate. 2 3-Hydroxyanthranilate + 4 Oxygen <=> Cinnavalininate + 2 Superoxide + 2 Hydrogen peroxide + 2 H+ (R02670, EC 1.11.1.6). Catalysed by catalase: CAT (121354756).
* Indole-3-acetaldehyde => Indole-3-acetate. Indole-3-acetaldehyde + NAD+ + H2O <=> Indole-3-acetate + NADH + H+ (R02678, EC 1.2.1.3). Catalysed by aldehyde dehydrogenase (NAD+): 121361616, 121361618, ALDH2 (121364960); aldehyde dehydrogenase family 9 member A1: ALDH9A1 (121359756); aldehyde dehydrogenase family 7 member A1: ALDH7A1 (121362563).
* L-Tryptophan => Indolepyruvate. L-Tryptophan + H2O + Oxygen <=> Indolepyruvate + Ammonia + Hydrogen peroxide (R00677, EC 1.4.3.2). Catalysed by L-amino-acid oxidase: IL4I1 (121359413).
* L-Formylkynurenine => Formylanthranilate. L-Formylkynurenine + H2O <=> Formylanthranilate + L-Alanine (R03936, EC 3.7.1.3). Catalysed by kynureninase: KYNU.
* Formylanthranilate => Anthranilate. Formylanthranilate + H2O <=> Formate + Anthranilate (R00988, EC 3.5.1.9). Catalysed by arylformamidase: AFMID.
* L-Kynurenine => Anthranilate. L-Kynurenine + H2O <=> Anthranilate + L-Alanine (R00987, EC 3.7.1.3). Catalysed by kynureninase: KYNU.
* L-Kynurenine => 4-(2-Aminophenyl)-2,4-dioxobutanoate. L-Kynurenine + 2-Oxoglutarate <=> 4-(2-Aminophenyl)-2,4-dioxobutanoate + L-Glutamate (R01956, EC 2.6.1.7). Catalysed by kynurenine---oxoglutarate transaminase / cysteine-S-conjugate beta-lyase / glutamine---phenylpyruvate transaminase: KYAT1 (121357586), KYAT3 (121361975); kynurenine/2-aminoadipate aminotransferase: AADAT (121360257).
* 3-Hydroxy-L-kynurenine => 4-(2-Amino-3-hydroxyphenyl)-2,4-dioxobutanoate. 3-Hydroxy-L-kynurenine + 2-Oxoglutarate <=> 4-(2-Amino-3-hydroxyphenyl)-2,4-dioxobutanoate + L-Glutamate (R04171, EC 2.6.1.7). Catalysed by kynurenine---oxoglutarate transaminase / cysteine-S-conjugate beta-lyase / glutamine---phenylpyruvate transaminase: KYAT1, KYAT3; kynurenine/2-aminoadipate aminotransferase: AADAT.
* 3-Hydroxykynurenamine => 4,8-Dihydroxyquinoline. 3-Hydroxykynurenamine + Oxygen <=> 4,8-Dihydroxyquinoline + Ammonia + Hydrogen peroxide (R04907, EC 1.4.3.4). Catalysed by monoamine oxidase: 121364527, MAOB (121364554).
* 2-Oxoadipate => Glutaryl-CoA. 2-Oxoadipate + CoA + NAD+ <=> Glutaryl-CoA + CO2 + NADH + H+ (R01933, EC 1.2.1.-). Catalysed by dihydrolipoyl dehydrogenase: DLD (121357380); 2-oxoglutarate dehydrogenase E2 component (dihydrolipoamide succinyltransferase): DLST (121355963); 2-oxoadipate dehydrogenase E1 component: DHTKD1 (121362331).
* Glutaryl-CoA => Crotonoyl-CoA. Glutaryl-CoA + Electron-transferring flavoprotein <=> Crotonoyl-CoA + Reduced electron-transferring flavoprotein + CO2 (R02488, EC 1.3.8.6). Catalysed by glutaryl-CoA dehydrogenase: 121362359, 121362363.
* Crotonoyl-CoA => (S)-3-Hydroxybutanoyl-CoA. (S)-3-Hydroxybutanoyl-CoA <=> Crotonoyl-CoA + H2O (R03026, EC 4.2.1.17). Catalysed by enoyl-CoA hydratase: ECHS1 (121357585); enoyl-CoA hydratase / 3-hydroxyacyl-CoA dehydrogenase / 3,2-trans-enoyl-CoA isomerase: EHHADH (121364038); enoyl-CoA hydratase / long-chain 3-hydroxyacyl-CoA dehydrogenase: HADHA (121358327).
* (S)-3-Hydroxybutanoyl-CoA => Acetoacetyl-CoA. (S)-3-Hydroxybutanoyl-CoA + NAD+ <=> Acetoacetyl-CoA + NADH + H+ (R01975, EC 1.1.1.35). Catalysed by 3-hydroxyacyl-CoA dehydrogenase: HADH (121360226); enoyl-CoA hydratase / 3-hydroxyacyl-CoA dehydrogenase / 3,2-trans-enoyl-CoA isomerase: EHHADH.
* Acetoacetyl-CoA => Acetyl-CoA. 2 Acetyl-CoA <=> CoA + Acetoacetyl-CoA (R00238, EC 2.3.1.9). Catalysed by acetyl-CoA C-acetyltransferase: ACAT2 (121354807), ACAT1 (121364162).
* 5-Hydroxy-L-tryptophan => 5-Hydroxy-N-formylkynurenine. 5-Hydroxy-L-tryptophan + Oxygen <=> 5-Hydroxy-N-formylkynurenine (R02702, EC 1.13.11.52). Catalysed by indoleamine 2,3-dioxygenase: 121359402.
* 5-Hydroxy-N-formylkynurenine => 5-Hydroxykynurenine. 5-Hydroxy-N-formylkynurenine + H2O <=> 5-Hydroxykynurenine + Formate (R04911, EC 3.5.1.9). Catalysed by arylformamidase: AFMID.
* 5-Hydroxykynurenine => 5-Hydroxykynurenamine. 5-Hydroxykynurenamine + CO2 <=> 5-Hydroxykynurenine (R04909, EC 4.1.1.28). Catalysed by aromatic-L-amino-acid/L-tryptophan decarboxylase: DDC.
* 5-Hydroxykynurenamine => 4,6-Dihydroxyquinoline. 5-Hydroxykynurenamine + H2O + Oxygen <=> 4,6-Dihydroxyquinoline + Ammonia + Hydrogen peroxide + H2O (R04908, EC 1.4.3.4). Catalysed by monoamine oxidase: 121364527, MAOB.
* Serotonin => 5-Hydroxyindoleacetaldehyde. Serotonin + H2O + Oxygen <=> 5-Hydroxyindoleacetaldehyde + Ammonia + Hydrogen peroxide (R02908, EC 1.4.3.4). Catalysed by monoamine oxidase: 121364527, MAOB.
* 5-Hydroxyindoleacetaldehyde => 5-Hydroxyindoleacetate. 5-Hydroxyindoleacetaldehyde + NAD+ + H2O <=> 5-Hydroxyindoleacetate + H+ + NADH (R04903, EC 1.2.1.3). Catalysed by aldehyde dehydrogenase (NAD+): 121361616, 121361618, ALDH2; aldehyde dehydrogenase family 9 member A1: ALDH9A1; aldehyde dehydrogenase family 7 member A1: ALDH7A1.
* 5-Hydroxyindoleacetate => 5-Methoxyindoleacetate. S-Adenosyl-L-methionine + 5-Hydroxyindoleacetate <=> S-Adenosyl-L-homocysteine + 5-Methoxyindoleacetate (R04905, EC 2.1.1.4). Catalysed by acetylserotonin O-methyltransferase: 121354077, ASMT.
* 5-Hydroxyindoleacetaldehyde => 5-Hydroxyindoleacetate. 5-Hydroxyindoleacetaldehyde + Oxygen + H2O <=> 5-Hydroxyindoleacetate + Hydrogen peroxide (R04904, EC 1.2.3.1). Catalysed by aldehyde oxidase: AOX1 (121356479).
* Serotonin => Formyl-5-hydroxykynurenamine. Serotonin + Oxygen <=> Formyl-5-hydroxykynurenamine (R02909, EC 1.13.11.52). Catalysed by indoleamine 2,3-dioxygenase: 121359402.
* Melatonin => Formyl-N-acetyl-5-methoxykynurenamine. Melatonin + Oxygen <=> Formyl-N-acetyl-5-methoxykynurenamine (R03628, EC 1.13.11.52). Catalysed by indoleamine 2,3-dioxygenase: 121359402.
* Melatonin => 6-Hydroxymelatonin. Melatonin + [Reduced NADPH---hemoprotein reductase] + Oxygen <=> 6-Hydroxymelatonin + [Oxidized NADPH---hemoprotein reductase] + H2O (R03629, EC 1.14.14.1). Catalysed by cytochrome P450 family 1 subfamily B1: 121358603.
* Tryptamine => Indole-3-acetaldehyde. Tryptamine + H2O + Oxygen <=> Indole-3-acetaldehyde + Ammonia + Hydrogen peroxide (R02173, EC 1.4.3.22, 1.4.3.4). Catalysed by monoamine oxidase: 121364527, MAOB; diamine oxidase: AOC1 (121356980).

Compounds on the reference map, across all species:
Acetyl-CoA; L-Tryptophan; Anthranilate; 2-Oxoadipate; L-Kynurenine; Indolepyruvate; Acetoacetyl-CoA; Tryptamine; Indole; Glutaryl-CoA; 3-Hydroxyanthranilate; Indole-3-acetaldehyde; 5-Hydroxy-L-tryptophan; Serotonin; Crotonoyl-CoA; Indole-3-acetate; Indole-3-ethanol; N-Acetylserotonin; 7,8-Dihydroxykynurenate; (S)-3-Hydroxybutanoyl-CoA; 7,8-Dihydro-7,8-dihydroxykynurenate; 4-(2-Aminophenyl)-2,4-dioxobutanoate; Melatonin; 4-Hydroxy-2-quinolinecarboxylic acid; 2-Aminophenol; 2-Aminophenoxazin-3-one; N-Acetylisatin; 2-Aminomuconate; N-Acetylindoxyl; Xanthurenic acid; (Indol-3-yl)acetamide; L-Formylkynurenine; 2,3-Dihydroxyindole; Indole-3-acetaldehyde oxime; 3-Indoleacetonitrile; 3-Hydroxy-L-kynurenine; (Indol-3-yl)glycolaldehyde; gamma-Oxalocrotonate; 2-Formylaminobenzaldehyde; Quinolinate; 2-Aminomuconate semialdehyde; 2-Amino-3-carboxymuconate semialdehyde; 5-Hydroxyindoleacetaldehyde; 5-Hydroxyindoleacetate; 3-Hydroxykynurenamine; 4,8-Dihydroxyquinoline; 5-Hydroxykynurenamine; 4,6-Dihydroxyquinoline; Cinnavalininate; 5-(3'-Carboxy-3'-oxopropenyl)-4,6-dihydroxypicolinate; Formyl-N-acetyl-5-methoxykynurenamine; 6-Hydroxymelatonin; 3-Methylindolepyruvate; 4-(2-Amino-3-hydroxyphenyl)-2,4-dioxobutanoate; 5-Hydroxyindolepyruvate; Formyl-5-hydroxykynurenamine; 5-Hydroxy-N-formylkynurenine; 5-Hydroxykynurenine; 4-(2-Amino-5-hydroxyphenyl)-2,4-dioxobutanoate; Formylanthranilate; 5-(2'-Formylethyl)-4,6-dihydroxypicolinate; 5-(2'-Carboxyethyl)-4,6-dihydroxypicolinate; 5-(3'-Carboxy-3'-oxopropyl)-4,6-dihydroxypicolinate; Indoxyl; 5-Methoxytryptamine; 5-Methoxyindoleacetate; 6-Hydroxykynurenate; 8-Methoxykynurenate; 3-Methoxyanthranilate; 5-Hydroxyindoleacetylglycine; 3-Methyldioxyindole; 2-Formaminobenzoylacetate; Glucobrassicin; N-Methylserotonin; N-Methyltryptamine; Skatole; Picolinic acid; Indolylmethylthiohydroximate; Indolylmethyl-desulfoglucosinolate; S-(Indolylmethylthiohydroximoyl)-L-cysteine; N-Hydroxyl-tryptamine; (R)-(Indol-3-yl)lactate; 2-Oxoindole-3-acetate; Didemethylasterriquinone D

Modules complete in this genome:
* Melatonin biosynthesis, animals, tryptophan => serotonin => melatonin (M00037)
* Tryptophan metabolism, tryptophan => kynurenine => 2-aminomuconate (M00038)

Related pathways:
* Glycolysis / Gluconeogenesis; Phenylalanine, tyrosine and tryptophan biosynthesis; Nicotinate and nicotinamide metabolism
